Organism: Paracoccus tegillarcae. Proteins placed by automatic annotation (unreviewed entries).

Member: 3-hydroxyisobutyrate dehydrogenase (EC 1.1.1.31). Genes: mmsB (CUV01_11785, A0A2K9EK29)
  3-hydroxy-2-methylpropanoate + NAD(+) = 2-methyl-3-oxopropanoate + NADH + H(+) [RHEA:17681]

Pathway: L-valine degradation (amino-acid degradation) in Paracoccus tegillarcae.
